Pathway: Glycolysis / Gluconeogenesis - Neisseria animaloris
KEGG pathway nani00010
Organism: Neisseria animaloris (Prokaryotes > Bacteria > Betaproteobacteria > Neisseria)
Derived from the reference map by orthology, which does not show that the pathway is active here.
Class: Metabolism > Carbohydrate metabolism

[Glycolysis, core module involving three-carbon compounds (module M00002, complete in this genome)]
1. Glycerone phosphate <=> D-Glyceraldehyde 3-phosphate. D-Glyceraldehyde 3-phosphate <=> Glycerone phosphate (R01015, EC 5.3.1.1). Catalysed by triosephosphate isomerase (TIM): tpiA (NCTC12227_00164).
2. D-Glyceraldehyde 3-phosphate <=> 3-Phospho-D-glyceroyl phosphate. D-Glyceraldehyde 3-phosphate + Orthophosphate + NAD+ <=> 3-Phospho-D-glyceroyl phosphate + NADH + H+ (R01061, EC 1.2.1.12). Catalysed by glyceraldehyde 3-phosphate dehydrogenase (phosphorylating): gap1 (NCTC12227_01191), gap (NCTC12227_01981).
3. 3-Phospho-D-glyceroyl phosphate <=> 3-Phospho-D-glycerate. ATP + 3-Phospho-D-glycerate <=> ADP + 3-Phospho-D-glyceroyl phosphate (R01512, EC 2.7.2.3). Catalysed by phosphoglycerate kinase: pgk (NCTC12227_01987).
4. 3-Phospho-D-glycerate <=> 2-Phospho-D-glycerate. 2-Phospho-D-glycerate <=> 3-Phospho-D-glycerate (R01518, EC 5.4.2.11). Catalysed by 2,3-bisphosphoglycerate-dependent phosphoglycerate mutase: gpmA_2 (NCTC12227_02088).
5. 2-Phospho-D-glycerate <=> Phosphoenolpyruvate. 2-Phospho-D-glycerate <=> Phosphoenolpyruvate + H2O (R00658, EC 4.2.1.11). Catalysed by enolase 1/2/3: eno (NCTC12227_01589).
6. Phosphoenolpyruvate => Pyruvate. ATP + Pyruvate <=> ADP + Phosphoenolpyruvate (R00200, EC 2.7.1.40). Catalysed by pyruvate kinase: pykA (NCTC12227_02045).

[Pyruvate oxidation, pyruvate => acetyl-CoA (module M00307, complete in this genome)]
1. Pyruvate + Thiamin diphosphate => 2-(alpha-Hydroxyethyl)thiamine diphosphate. Pyruvate + Thiamin diphosphate <=> 2-(alpha-Hydroxyethyl)thiamine diphosphate + CO2 (R00014, EC 1.2.4.1). Catalysed by pyruvate dehydrogenase E1 component: aceE (NCTC12227_01093).
2. 2-(alpha-Hydroxyethyl)thiamine diphosphate + Enzyme N6-(lipoyl)lysine <=> [Dihydrolipoyllysine-residue acetyltransferase] S-acetyldihydrolipoyllysine + Thiamin diphosphate (R03270, EC 1.2.4.1). Catalysed by pyruvate dehydrogenase E1 component: aceE.
3. [Dihydrolipoyllysine-residue acetyltransferase] S-acetyldihydrolipoyllysine <=> Acetyl-CoA + Enzyme N6-(dihydrolipoyl)lysine. Acetyl-CoA + Enzyme N6-(dihydrolipoyl)lysine <=> CoA + [Dihydrolipoyllysine-residue acetyltransferase] S-acetyldihydrolipoyllysine (R02569, EC 2.3.1.12). Catalysed by pyruvate dehydrogenase E2 component (dihydrolipoyllysine-residue acetyltransferase): aceF (NCTC12227_01092).
Alternative to steps 1-3: Pyruvate => Acetyl-CoA. Pyruvate + CoA + NAD+ <=> Acetyl-CoA + CO2 + NADH + H+ (R00209, EC 1.2.1.104). Catalysed by pyruvate dehydrogenase E1 component: aceE; dihydrolipoyl dehydrogenase: pdhD (NCTC12227_00201), lpd (NCTC12227_01059), lpdA (NCTC12227_01091); pyruvate dehydrogenase E2 component (dihydrolipoyllysine-residue acetyltransferase): aceF.
4. Enzyme N6-(dihydrolipoyl)lysine <=> Enzyme N6-(lipoyl)lysine. Enzyme N6-(dihydrolipoyl)lysine + NAD+ <=> Enzyme N6-(lipoyl)lysine + NADH + H+ (R07618, EC 1.8.1.4). Catalysed by dihydrolipoyl dehydrogenase: pdhD, lpd, lpdA.

[Glycolysis (Embden-Meyerhof pathway), glucose => pyruvate (module M00001, partly present)]
1. alpha-D-Glucose => alpha-D-Glucose 6-phosphate. ATP + alpha-D-Glucose <=> ADP + alpha-D-Glucose 6-phosphate (R01786, EC 2.7.1.2). Catalysed by glucokinase: glk (NCTC12227_00443).
2. alpha-D-Glucose 6-phosphate <=> D-Fructose 6-phosphate (R13199, EC 5.3.1.9). Catalysed by glucose-6-phosphate isomerase: pgi2 (NCTC12227_00080), pgi1 (NCTC12227_00446).
3. D-Fructose 6-phosphate => D-Fructose 1,6-bisphosphate. Reaction R00756 or R05805. No gene is listed for this step.
4. D-Fructose 1,6-bisphosphate <=> Glycerone phosphate + D-Glyceraldehyde 3-phosphate (R01068, EC 4.1.2.13). Catalysed by fructose-bisphosphate aldolase, class II: fbaA (NCTC12227_00095).
5. Glycerone phosphate <=> D-Glyceraldehyde 3-phosphate. Reaction R01015 (tpiA), as in step 1 of module M00002.
6. D-Glyceraldehyde 3-phosphate <=> 3-Phospho-D-glyceroyl phosphate. Reaction R01061 (gap1, gap), as in step 2 of module M00002.
7. 3-Phospho-D-glyceroyl phosphate <=> 3-Phospho-D-glycerate. Reaction R01512 (pgk), as in step 3 of module M00002.
8. 3-Phospho-D-glycerate <=> 2-Phospho-D-glycerate. Reaction R01518 (gpmA_2), as in step 4 of module M00002.
9. 2-Phospho-D-glycerate <=> Phosphoenolpyruvate. Reaction R00658 (eno), as in step 5 of module M00002.
10. Phosphoenolpyruvate => Pyruvate. Reaction R00200 (pykA), as in step 6 of module M00002.

[Further reactions]
D-Fructose 1,6-bisphosphate => D-Fructose 6-phosphate. D-Fructose 1,6-bisphosphate + H2O <=> D-Fructose 6-phosphate + Orthophosphate (R00762, EC 3.1.3.11). Catalysed by fructose-1,6-bisphosphatase I: fbp_1 (NCTC12227_00963).
beta-D-Glucose => beta-D-Glucose 6-phosphate. ATP + beta-D-Glucose <=> ADP + beta-D-Glucose 6-phosphate (R01600, EC 2.7.1.2). Catalysed by glucokinase: glk.
alpha-D-Glucose 6-phosphate <=> beta-D-Glucose 6-phosphate (R02739, EC 5.3.1.9). Catalysed by glucose-6-phosphate isomerase: pgi2, pgi1.
alpha-D-Glucose 6-phosphate <=> beta-D-Fructose 6-phosphate (R02740, EC 5.3.1.9). Catalysed by glucose-6-phosphate isomerase: pgi2, pgi1.
Pyruvate <=> Phosphoenolpyruvate. ATP + Pyruvate + H2O <=> AMP + Phosphoenolpyruvate + Orthophosphate (R00199, EC 2.7.9.2). Catalysed by pyruvate, water dikinase: ppsA (NCTC12227_01439).
Acetaldehyde <=> Acetate. Acetaldehyde + NAD+ + H2O <=> Acetate + NADH + H+ (R00710, EC 1.2.1.3). Catalysed by aldehyde dehydrogenase (NAD+): aldA_1 (NCTC12227_01222).
Ethanol <=> Acetaldehyde. Ethanol + NADP+ <=> Acetaldehyde + NADPH + H+ (R00746, EC 1.1.1.2). Catalysed by alcohol/geraniol dehydrogenase (NADP+): adhA_2 (NCTC12227_00525).
Ethanol <=> Acetaldehyde. Ethanol + NAD+ <=> Acetaldehyde + NADH + H+ (R00754, EC 1.1.1.1). Catalysed by S-(hydroxymethyl)glutathione dehydrogenase / alcohol dehydrogenase: adhC (NCTC12227_00838); acetaldehyde dehydrogenase / alcohol dehydrogenase: aldA_2 (NCTC12227_01419); alcohol dehydrogenase, propanol-preferring: adhA_1 (NCTC12227_00008); alcohol dehydrogenase: adhB_2 (NCTC12227_01437).
D-Glucose 1-phosphate <=> alpha-D-Glucose 6-phosphate (R00959, EC 5.4.2.2). Catalysed by phosphomannomutase / phosphoglucomutase: algC (NCTC12227_01175).
Ethanol => Acetaldehyde. Ethanol + Ubiquinone <=> Acetaldehyde + Ubiquinol (R09479, EC 1.1.5.5). Catalysed by alcohol dehydrogenase (quinone), cytochrome c subunit: adhB_1 (NCTC12227_01125).

[Modules complete in this genome]
Glycolysis, core module involving three-carbon compounds (M00002)
Pyruvate oxidation, pyruvate => acetyl-CoA (M00307)
